Organism: Kribbella rubisoli. Proteins placed by automatic annotation (unreviewed entries).

Member: coproporphyrinogen III oxidase (coproporphyrin-forming) (EC 1.3.3.15). Genes: EV645_8173 (A0A4Q7VXE9)
  coproporphyrinogen III + 3 O2 = coproporphyrin III + 3 H2O2 [RHEA:43436]
Member: coproporphyrin ferrochelatase (EC 4.99.1.9). Genes: cpfC (EV645_8214, A0A4Q7VXB6)
  Fe-coproporphyrin III + 2 H(+) = coproporphyrin III + Fe(2+) [RHEA:49572]

Pathway: protoheme biosynthesis (porphyrin-containing compound metabolism) in Kribbella rubisoli.
